Path2Models BMID000000140497: Carbon fixation pathways in prokaryotes
Organism: Krokinobacter sp. (strain 4H-3-7-5)
28 reactions and 55 genes.
The model assigns no subsystems; reactions are grouped by the KEGG pathway of their KEGG reaction, so a group may be only a fragment of its pathway. Arrows are two-way because the pipeline did not curate directions.

reaction | equation | compartment | EC | gene rule | PMID
Succinate:CoA ligase (ADP-forming) | ADP + phosphate + succinyl-CoA(5-) <-> CoA + succinate(2-) + ATP | intracellular | 6.2.1.4, 6.2.1.5 | Krodi_2080 or Krodi_2549 | -
Succinate:(acceptor) oxidoreductase | H(+) + succinate(2-) + FAD <-> H(+) + FADH2 + fumarate(2-) | intracellular | 1.3.5.1, 1.3.99.1 | Krodi_1513 or Krodi_1514 or Krodi_1515 | -
(S)-malate hydro-lyase (fumarate-forming) | H2O + fumarate(2-) <-> (S)-malate | intracellular | 4.2.1.2 | Krodi_2303 or MetaCyc_GHAF_2240_MONOMER or MetaCyc_GHAF_2351_MONOMER or MetaCyc_GHAF_2352_MONOMER | -
(S)-malate:NAD+ oxidoreductase | H(+) + NADH(2-) + oxaloacetate <-> NAD(+) + (S)-malate | intracellular | 1.1.1.299, 1.1.1.37, 1.1.1.38 | Krodi_1926 or MetaCyc_GHAF_2757_MONOMER | -
succinyl-CoA:malate CoA-transferase | succinyl-CoA(5-) + (S)-malate <-> (S)-malyl-CoA + succinate(2-) | intracellular | 2.8.3.- | Krodi_2080 or Krodi_2549 | -
(S)-3-Hydroxybutanoyl-CoA:NAD+ oxidoreductase | H(+) + NADH(2-) + acetoacetyl-CoA(4-) <-> (S)-3-hydroxybutanoyl-CoA(4-) + NAD(+) | intracellular | 1.1.1.157, 1.1.1.211, 1.1.1.35 | Krodi_2825 or Krodi_0409 | -
(S)-3-Hydroxybutanoyl-CoA hydro-lyase | H2O + crotonoyl-CoA(4-) <-> (S)-3-hydroxybutanoyl-CoA(4-) | intracellular | 4.2.1.-, 4.2.1.116, 4.2.1.17, 4.2.1.55 | Krodi_1037 or MetaCyc_GHAF_1052_MONOMER or MetaCyc_GHAF_1636_MONOMER | -
5-methyltetrahydrofolate:NAD+ oxidoreductase | H(+) + NADH(2-) + (6R)-5,10-methylenetetrahydrofolate <-> 5-methyltetrahydrofolate(2-) + NAD(+) | intracellular | 1.5.1.20 | Krodi_0748 or MetaCyc_GHAF_760_MONOMER | -
isocitrate hydro-lyase (cis-aconitate-forming) | H2O + cis-aconitate(3-) <-> isocitrate(3-) | intracellular | 4.2.1.3 | Krodi_2431 | -
Isocitrate:NADP+ oxidoreductase (decarboxylating) | CO(2) + 2-oxoglutarate + NADPH <-> NADP(+) + isocitrate(3-) | intracellular | 1.1.1.42 | Krodi_2132 | -
5,10-methylenetetrahydrofolate:NADP+ oxidoreductase | (6R)-5,10-methylenetetrahydrofolate + NADP(+) <-> (6R)-5,10-methenyltetrahydrofolate + NADPH | intracellular | 1.5.1.5 | Krodi_0045 or MetaCyc_GHAF_45_MONOMER | -
5,10-Methenyltetrahydrofolate 5-hydrolase (decyclizing) | H2O + (6R)-5,10-methenyltetrahydrofolate <-> H(+) + 10-formyltetrahydrofolate(2-) | intracellular | 3.5.4.9, 6.3.4.3 | Krodi_0045 or MetaCyc_GHAF_45_MONOMER | -
Formate:tetrahydrofolate ligase (ADP-forming) | ATP + formate + (6S)-5,6,7,8-tetrahydrofolate <-> 10-formyltetrahydrofolate(2-) + ADP + phosphate | intracellular | 3.5.4.9, 6.3.4.3 | Krodi_1104 or Krodi_1654 or Krodi_1867 or MetaCyc_GHAF_45_MONOMER | -
citrate hydro-lyase (cis-aconitate-forming) | H2O + cis-aconitate(3-) <-> citrate | intracellular | 4.2.1.3, 4.2.1.4 | Krodi_2431 or MetaCyc_GHAF_2481_MONOMER | -
acetyl-CoA:oxaloacetate C-acetyltransferase [(pro-S)-carboxymethyl-forming, ADP-phosphorylating] | CoA + citrate + ATP <-> acetyl-CoA(4-) + oxaloacetate + ADP + phosphate | intracellular | 2.3.3.8, 4.1.3.6 | Krodi_1863 | -
Acetate:CoA ligase (AMP-forming) | diphosphate(3-) + AMP + acetyl-CoA(4-) <-> CoA + acetate + ATP | intracellular | 6.2.1.1 | Krodi_0900 or MetaCyc_GHAF_914_MONOMER | -
ATP:acetate phosphotransferase | acetyl phosphate(2-) + ADP <-> acetate + ATP | intracellular | 2.7.2.1, 2.7.2.15 | MetaCyc_GHAF_1897_MONOMER | -
Acetyl-CoA:acetyl-CoA C-acetyltransferase | CoA + acetoacetyl-CoA(4-) <-> 2 acetyl-CoA(4-) | intracellular | 2.3.1.16, 2.3.1.9 | Krodi_2740 | -
Acetyl-CoA:carbon-dioxide ligase (ADP-forming) | H(+) + malonyl-CoA(5-) + ADP + phosphate <-> acetyl-CoA(4-) + ATP + bicarbonate | intracellular | 6.4.1.2 | Krodi_0487 or Krodi_0661 or Krodi_0662 or Krodi_0904 or Krodi_1798 | -
Pyruvate:carbon-dioxide ligase (ADP-forming) | pyruvate + ATP + bicarbonate <-> H(+) + oxaloacetate + ADP + phosphate | intracellular | 6.4.1.1 | Krodi_2829 or MetaCyc_GHAF_2883_MONOMER | -
phosphate:oxaloacetate carboxy-lyase (adding phosphate;phosphoenolpyruvate-forming) | H(+) + oxaloacetate + phosphate <-> CO(2) + H2O + phosphoenolpyruvate | intracellular | 4.1.1.31 | Krodi_2800 or Krodi_1376 | -
pyruvate:ferredoxin 2-oxidoreductase (CoA-acetylating) | H(+) + CO(2) + reduced ferredoxin + acetyl-CoA(4-) <-> CoA + oxidized ferredoxin + pyruvate | intracellular | 1.2.7.-, 1.2.7.1 | Krodi_0286 or Krodi_0575 or Krodi_0576 or Krodi_0772 or Krodi_2977 | -
2-oxoglutarate:ferredoxin oxidoreductase (decarboxylating) | 2 H(+) + CO(2) + 2 reduced ferredoxin + succinyl-CoA(5-) <-> CoA + 2 oxidized ferredoxin + 2-oxoglutarate | intracellular | 1.2.7.3 | Krodi_0286 or Krodi_0404 or Krodi_0856 or Krodi_0857 or Krodi_2977 | -
ATP:pyruvate,water phosphotransferase | H2O + pyruvate + ATP <-> 2 H(+) + AMP + phosphoenolpyruvate + phosphate | intracellular | 2.7.9.2 | Krodi_1098 | -
Propanoyl-CoA:carbon-dioxide ligase (ADP-forming) | H(+) + (S)-methylmalonyl-CoA(5-) + ADP + phosphate <-> ATP + bicarbonate + propionyl-CoA(4-) | intracellular | 6.4.1.3 | Krodi_0905 | -
acetyl-CoA:phosphate acetyltransferase | CoA + acetyl phosphate(2-) <-> acetyl-CoA(4-) + phosphate | intracellular | 2.3.1.8 | MetaCyc_GHAF_1593_MONOMER | -
(R)-Methylmalonyl-CoA CoA-carbonylmutase | succinyl-CoA(5-) <-> (R)-methylmalonyl-CoA(5-) | intracellular | 5.4.99.2 | Krodi_0132 or Krodi_0861 or Krodi_0863 | -
Methylmalonyl-CoA epimerase | (R)-methylmalonyl-CoA(5-) <-> (S)-methylmalonyl-CoA(5-) | intracellular | 5.1.99.1 | Krodi_0669 | -